Menaquinone biosynthesis in Paenibacillus lemnae

Class: Quinol/quinone metabolism. Proteins placed by automatic annotation (unreviewed entries).

Sub-pathway: menaquinol from 1,4-dihydroxy-2-naphthoate
Step 2 of 2: demethylmenaquinone methyltransferase (EC 2.1.1.163). Genes: menG (HII30_14480, A0A848M9N1)
  a 2-demethylmenaquinol + S-adenosyl-L-methionine = a menaquinol + S-adenosyl-L-homocysteine + H(+) [RHEA:42640]

Not placed at a step:
Member: futalosine hydrolase (EC 3.2.2.26). Genes: mqnB (HII30_05235, A0A848M508)
  futalosine + H2O = dehypoxanthine futalosine + hypoxanthine [RHEA:25904]
Member: aminodeoxyfutalosine synthase (EC 2.5.1.120). Genes: mqnE (HII30_07595, A0A848M7W1)
  3-[(1-carboxyvinyl)-oxy]benzoate + S-adenosyl-L-methionine + H2O = 6-amino-6-deoxyfutalosine + hydrogencarbonate + L-methionine + H(+) [RHEA:33075]
Member: cyclic dehypoxanthinyl futalosine synthase (EC 1.21.98.1). Genes: mqnC (HII30_09685, A0A848M6Z9)
  dehypoxanthine futalosine + S-adenosyl-L-methionine = cyclic dehypoxanthinylfutalosinate + 5'-deoxyadenosine + L-methionine + H(+) [RHEA:33083]
Member: 5,8-dihydroxy-2-naphthoate synthase (EC 4.1.99.29). Genes: mqnD (HII30_05230, A0A848M4M9)
  cyclic dehypoxanthinylfutalosinate = 1,4-dihydroxy-6-naphthoate + dihydroxyacetone [RHEA:33087]
Member: chorismate dehydratase (EC 4.2.1.151). Genes: mqnA (HII30_14495, A0A848MA71)
  chorismate = 3-[(1-carboxyvinyl)-oxy]benzoate + H2O [RHEA:40051]
Other members. Genes: HII30_08230 (A0A848M6E7)
